Protein biosynthesis > ribosome biogenesis > small ribosomal subunit (SSU) > SSU proteome > component RACK1
Glycine max, MapMan bin assignment (MapMan store resource 533)

Identifier: 17.1.3.1.33
Parent bin: Protein biosynthesis > ribosome biogenesis > small ribosomal subunit (SSU) > SSU proteome

Genes assigned to this bin (3):
- LOC547868 (G beta-like protein)
- LOC100819000 (receptor for activated C kinase 1B)
- LOC100778205 (guanine nucleotide-binding protein subunit beta-like protein-like)
